Peptidoglycan biosynthesis in Dyadobacter jiangsuensis

Class: Cell wall biogenesis. Proteins placed by automatic annotation (unreviewed entries).

Member: UDP-N-acetylmuramate dehydrogenase (EC 1.3.1.98). Genes: murB (CLV60_12740, A0A2P8FBZ3)
  UDP-N-acetyl-alpha-D-muramate + NADP(+) = UDP-N-acetyl-3-O-(1-carboxyvinyl)-alpha-D-glucosamine + NADPH + H(+) [RHEA:12248]
Member: glutamate racemase (EC 5.1.1.3). Genes: murI (CLV60_105147, A0A2P8G5T9)
  L-glutamate = D-glutamate [RHEA:12813]
Member: UDP-N-acetylmuramoyl-L-alanine--D-glutamate ligase (EC 6.3.2.9). Genes: murD (CLV60_105178, A0A2P8G5W1)
  UDP-N-acetyl-alpha-D-muramoyl-L-alanine + D-glutamate + ATP = UDP-N-acetyl-alpha-D-muramoyl-L-alanyl-D-glutamate + ADP + phosphate + H(+) [RHEA:16429]
Member: UDP-N-acetylglucosamine 1-carboxyvinyltransferase (EC 2.5.1.7). Genes: murA (CLV60_102284, A0A2P8GF26)
  phosphoenolpyruvate + UDP-N-acetyl-alpha-D-glucosamine = UDP-N-acetyl-3-O-(1-carboxyvinyl)-alpha-D-glucosamine + phosphate [RHEA:18681]
Member: UDP-N-acetylmuramate--L-alanine ligase (EC 6.3.2.8). Genes: murC (CLV60_105175, A0A2P8G5S1)
  UDP-N-acetyl-alpha-D-muramate + L-alanine + ATP = UDP-N-acetyl-alpha-D-muramoyl-L-alanine + ADP + phosphate + H(+) [RHEA:23372]
Member: UDP-N-acetylmuramoyl-L-alanyl-D-glutamate--2,6-diaminopimelate ligase (EC 6.3.2.13). Genes: murE (CLV60_105206, A0A2P8G5W5)
  UDP-N-acetyl-alpha-D-muramoyl-L-alanyl-D-glutamate + meso-2,6-diaminopimelate + ATP = UDP-N-acetyl-alpha-D-muramoyl-L-alanyl-gamma-D-glutamyl-meso-2,6-diaminopimelate + ADP + phosphate + H(+) [RHEA:23676]
Member: peptidoglycan glycosyltransferase (EC 2.4.99.28). Genes: mtgA (CLV60_115114, A0A2P8FQB3)
  [GlcNAc-(1->4)-Mur2Ac(oyl-L-Ala-gamma-D-Glu-L-Lys-D-Ala-D-Ala)](n)-di-trans,octa-cis-undecaprenyl diphosphate + beta-D-GlcNAc-(1->4)-Mur2Ac(oyl-L-Ala-gamma-D-Glu-L-Lys-D-Ala-D-Ala)-di-trans,octa-cis-undecaprenyl diphosphate = [GlcNAc-(1->4)-Mur2Ac(oyl-L-Ala-gamma-D-Glu-L-Lys-D-Ala-D-Ala)](n+1)-di-trans,octa-cis-undecaprenyl diphosphate + di-trans,octa-cis-undecaprenyl diphosphate + H(+) [RHEA:23708]
Member: UDP-N-acetylmuramoyl-tripeptide--D-alanyl-D-alanine ligase (EC 6.3.2.10). Genes: murF (CLV60_102579, A0A2P8GG08)
  D-alanyl-D-alanine + UDP-N-acetyl-alpha-D-muramoyl-L-alanyl-gamma-D-glutamyl-meso-2,6-diaminopimelate + ATP = UDP-N-acetyl-alpha-D-muramoyl-L-alanyl-gamma-D-glutamyl-meso-2,6-diaminopimeloyl-D-alanyl-D-alanine + ADP + phosphate + H(+) [RHEA:28374]
Member: phospho-N-acetylmuramoyl-pentapeptide-transferase (EC 2.7.8.13). Genes: mraY (CLV60_105205, A0A2P8G5V2)
  UDP-N-acetyl-alpha-D-muramoyl-L-alanyl-gamma-D-glutamyl-meso-2,6-diaminopimeloyl-D-alanyl-D-alanine + di-trans,octa-cis-undecaprenyl phosphate = di-trans,octa-cis-undecaprenyl diphospho-N-acetyl-alpha-D-muramoyl-L-alanyl-D-glutamyl-meso-2,6-diaminopimeloyl-D-alanyl-D-alanine + UMP [RHEA:28386]
Member: undecaprenyldiphospho-muramoylpentapeptide beta-N-acetylglucosaminyltransferase (EC 2.4.1.227). Genes: murG (CLV60_105176, A0A2P8G5T3)
  di-trans,octa-cis-undecaprenyl diphospho-N-acetyl-alpha-D-muramoyl-L-alanyl-D-glutamyl-meso-2,6-diaminopimeloyl-D-alanyl-D-alanine + UDP-N-acetyl-alpha-D-glucosamine = di-trans,octa-cis-undecaprenyl diphospho-[N-acetyl-alpha-D-glucosaminyl-(1->4)]-N-acetyl-alpha-D-muramoyl-L-alanyl-D-glutamyl-meso-2,6-diaminopimeloyl-D-alanyl-D-alanine + UDP + H(+) [RHEA:31227]
Other members. Genes: CLV60_111138 (A0A2P8FVE8), CLV60_107307 (A0A2P8G230)
